CDP-diacylglycerol biosynthesis in Halotalea alkalilenta

Class: Phospholipid metabolism. Proteins placed by automatic annotation (unreviewed entries).

Sub-pathway: CDP-diacylglycerol from sn-glycerol 3-phosphate
Step 3 of 3: phosphatidate cytidylyltransferase (EC 2.7.7.41). Genes: A5892_05220 (A0A172YCG2)
  a 1,2-diacyl-sn-glycero-3-phosphate + CTP + H(+) = a CDP-1,2-diacyl-sn-glycerol + diphosphate [RHEA:16229]
